Organism: Zoysia japonica ssp. nagirizaki
Source: MapMan bin assignment (PLAZA 5.0)

Component SF3A1 (1):
Zjn_sc00026.1.g02870.1.am.mkhc

Component SF3A2 (2):
Zjn_sc00002.1.g07160.1.sm.mkhc, Zjn_sc00003.1.g05730.1.sm.mkhc

Component SF3A3 (2):
Zjn_sc00011.1.g00180.1.sm.mkhc Zjn_sc00029.1.g02430.1.sm.mkhc

MapMan bin: RNA processing > pre-mRNA splicing > U2-type-intron-specific major spliceosome > U2 small nuclear ribonucleoprotein particle (snRNP) > splicing factor 3A complex
Identifier: 16.2.1.2.3
Parent bin: RNA processing > pre-mRNA splicing > U2-type-intron-specific major spliceosome > U2 small nuclear ribonucleoprotein particle (snRNP)
Child terms with annotated genes: RNA processing > pre-mRNA splicing > U2-type-intron-specific major spliceosome > U2 small nuclear ribonucleoprotein particle (snRNP) > splicing factor 3A complex > component SF3A1 (1); RNA processing > pre-mRNA splicing > U2-type-intron-specific major spliceosome > U2 small nuclear ribonucleoprotein particle (snRNP) > splicing factor 3A complex > component SF3A2 (2); RNA processing > pre-mRNA splicing > U2-type-intron-specific major spliceosome > U2 small nuclear ribonucleoprotein particle (snRNP) > splicing factor 3A complex > component SF3A3 (2)
